Clusters of the STRING functional association network
Organism: Capsicum annuum
Each line gives the genes, then the name.

T459_24086, CYN, T459_11116, T459_33330, T459_25403, T459_10804 -> Signal peptidase complex, and Mitochondrial inner membrane protease subunit 2
T459_29041, T459_29029, T459_23699, T459_14522, T459_00005 -> Mixed, incl. Microtubule-associated protein 70, and Tudor-like domain present in plant sequences.
T459_32993, T459_32994, T459_20764, T459_14063, T459_10913 -> Mixed, incl. LysM and putative peptidoglycan-binding domain-containing protein 1-4, and Response to mechanical stimulus
T459_26525, T459_27595, T459_27604, T459_19345, T459_26787, T459_04538, T459_06449, T459_08836, T459_00259, T459_33679, T459_31382, T459_25883, T459_22394, T459_23897, T459_23979, T459_20603, T459_16102, T459_15472, T459_09620, T459_02027, T459_02026 -> Mixed, incl. Stress-induced protein Di19, C-terminal, and PAM2-containing protein CID1/CID2
T459_26525, T459_27595, T459_27604, T459_26787, T459_04538, T459_06449, T459_08836, T459_33679, T459_25883, T459_09620, T459_02027 -> Mixed, incl. PAM2-containing protein CID1/CID2, and Protein of unknown function (DUF789)
T459_27595, T459_04538, T459_33679, T459_09620, T459_02027 -> Mixed, incl. PAM2-containing protein CID1/CID2, and Stress-induced protein Di19, C-terminal
T459_26525, T459_26787, T459_06449, T459_08836, T459_25883 -> Mixed, incl. PAM2-containing protein CID1/CID2, and Protein of unknown function (DUF789)
T459_00259, T459_31382, T459_22394, T459_23897, T459_23979, T459_02026 -> Mixed, incl. Stress-induced protein Di19, C-terminal, and ARID/BRIGHT DNA binding domain
T459_30499, T459_34550, T459_30044, T459_22415, T459_19119, T459_16465 -> Mixed, incl. Blue (type 1) copper protein, binding site, and Rho GTPase-activating protein 1-5
T459_30068, T459_23184, T459_32781, T459_28642, T459_27264, T459_07131, T459_07129, T459_32117, T459_29035, T459_29643, T459_30346, T459_30872, T459_31065, T459_31183, T459_27623, T459_25478, T459_25508, T459_23064, T459_23308, T459_20970, T459_20971, T459_17303, T459_17871, T459_13928, T459_15311, T459_15581, T459_11964, T459_12463, T459_12936, T459_13469, T459_13465, T459_13466, T459_08392, T459_09468, T459_09594, T459_04067, T459_02192 -> Mixed, incl. Amino acid transporter, transmembrane domain, and Hpt domain
T459_30068, T459_27264, T459_29643, T459_30346, T459_31065, T459_31183, T459_27623, T459_25478, T459_23064, T459_23308, T459_17303, T459_17871, T459_15311, T459_15581, T459_11964, T459_12463, T459_08392, T459_04067, T459_02192 -> Mostly uncharacterized, incl. Hpt domain, and Endosulphine
T459_29643, T459_30346, T459_31065, T459_31183, T459_23064, T459_08392, T459_02192 -> Mixed, incl. Hpt domain, and BTB And C-terminal Kelch
T459_30068, T459_27264, T459_17303, T459_15311, T459_04067 -> Mixed, incl. Endosulphine, and Positive regulation of secondary metabolite biosynthetic process
T459_23184, T459_32781, T459_28642, T459_07131, T459_07129, T459_32117, T459_29035, T459_30872, T459_25508, T459_20970, T459_20971, T459_13928, T459_12936, T459_13469, T459_13465, T459_13466, T459_09468, T459_09594 -> Amino acid transporter, transmembrane domain, and High-affinity nitrate transporter
T459_23184, T459_32781, T459_07131, T459_07129, T459_32117, T459_29035, T459_25508, T459_20970, T459_13928, T459_12936, T459_13469, T459_13465, T459_09468 -> Amino acid transporter, transmembrane domain, and High-affinity nitrate transporter
T459_23184, T459_32781, T459_32117, T459_25508, T459_13928 -> Auxin efflux carrier, plant type, and Amino acid transporter, transmembrane domain
T459_29035, T459_20970, T459_13469, T459_13465, T459_09468 -> Mixed, incl. High-affinity nitrate transporter, and Agenet domain
T459_21677, T459_02907, T459_23553, T459_33247, T459_29276, T459_30488, T459_06802, T459_06636, T459_10408, T459_12862, T459_13069, T459_34820, T459_18818, T459_19917, T459_33181, T459_35123, T459_33526, T459_32959, T459_32958, T459_29644, T459_30106, T459_27214, T459_28694, T459_28865, T459_26362, T459_22729, T459_19504, T459_20750, T459_14727, T459_15312, T459_12321, T459_13068, T459_13182, T459_08425, T459_10339, T459_04677, T459_05382 -> Glucuronoxylan metabolic process, and Exostosin-like
T459_21677, T459_23553, T459_33247, T459_06636, T459_12862, T459_13069, T459_18818, T459_33526, T459_32959, T459_30106, T459_28694, T459_28865, T459_22729, T459_20750, T459_12321, T459_13068, T459_13182, T459_08425, T459_10339, T459_04677, T459_05382 -> Glucuronoxylan metabolic process, and Cellulose biosynthesis
T459_21677, T459_23553, T459_33247, T459_06636, T459_12862, T459_18818, T459_33526, T459_30106, T459_28694, T459_22729, T459_12321, T459_13182, T459_08425, T459_10339, T459_04677, T459_05382 -> Glucuronoxylan metabolic process, and Cellulose biosynthesis
T459_33247, T459_12862, T459_18818, T459_33526, T459_30106, T459_28694, T459_22729, T459_12321, T459_08425, T459_10339, T459_05382 -> Cellulose biosynthesis, and Glucuronoxylan metabolic process
T459_18818, T459_22729, T459_08425, T459_10339, T459_05382 -> Cellulose biosynthesis, and Glycosyltransferase family 43
T459_02907, T459_29276, T459_30488, T459_06802, T459_10408, T459_34820, T459_19917, T459_33181, T459_35123, T459_29644, T459_27214, T459_26362, T459_19504, T459_14727, T459_15312 -> Exostosin-like, and Glycosyltransferase 34
T459_30488, T459_34820, T459_35123, T459_27214, T459_26362, T459_19504, T459_15312 -> Glycosyl transferase 64 domain, and Exostosin family
T459_02907, T459_29276, T459_06802, T459_19917, T459_14727 -> Xyloglucan biosynthetic process, and Glycosyltransferase family 43
T459_34945, T459_33883, T459_30908, T459_21849, T459_17683, T459_11622, T459_11053, T459_06348, T459_03093, T459_03359 -> Mixed, incl. Myosin S1 fragment, N-terminal, and CXXC motif containing zinc binding protein, eukaryotic
T459_33883, T459_30908, T459_17683, T459_11622, T459_11053 -> Mixed, incl. CXXC motif containing zinc binding protein, eukaryotic, and Cyclin, C-terminal domain
T459_34945, T459_21849, T459_06348, T459_03093, T459_03359 -> Mixed, incl. Myosin S1 fragment, N-terminal, and Homeodomain, ZF-HD class
T459_06722, T459_23896, T459_24575, T459_14969, T459_06614 -> Mixed, incl. NYN domain, and QWRF family
T459_24744, T459_06172, T459_19878, T459_16241, T459_06832 -> Mixed, incl. Glycoside hydrolase, family 19, and Glycosyltransferase BC10-like
T459_02998, T459_29486, T459_31365, T459_00463, T459_03976 -> Nucleotide-sugar transporter, and AT-hook motif nuclear-localized protein
T459_29119, T459_15610, T459_27206, T459_12131, T459_13438 -> Transmembrane protein 214, and RMND1/Sif2-Sif3/Mrx10, DUF155
T459_27637, T459_28049, T459_07476, T459_07461, T459_09892, T459_06896 -> Sterile alpha motif domain, and Nucleotidyltransferase superfamily
T459_05356, T459_09564, T459_07033, T459_06877, T459_09933, T459_01272, T459_13742, T459_14622, T459_32544, T459_28760, T459_25663, T459_22623, T459_23829, T459_24520, T459_21980, T459_18742, T459_18855, T459_13743, T459_13817, T459_13827, T459_14131, T459_14243, T459_11153, T459_11196, T459_11240, T459_11284, T459_11364, T459_11451, T459_11445, T459_11550, T459_10262, T459_10541, T459_05325, T459_05355, T459_05323, T459_05361 -> cGMP binding, and MAPK signaling pathway - plant
T459_09564, T459_07033, T459_06877, T459_09933, T459_01272, T459_13742, T459_14622, T459_28760, T459_25663, T459_22623, T459_23829, T459_24520, T459_21980, T459_18742, T459_18855, T459_13817, T459_13827, T459_14131, T459_14243, T459_11153, T459_11196, T459_11240, T459_11284, T459_11364, T459_11451, T459_11445, T459_10262, T459_10541, T459_05325, T459_05323, T459_05361 -> Mixed, incl. cGMP binding, and Detection of bacterium
T459_09564, T459_07033, T459_06877, T459_01272, T459_13742, T459_28760, T459_25663, T459_22623, T459_23829, T459_24520, T459_21980, T459_18742, T459_18855, T459_13817, T459_13827, T459_14131, T459_14243, T459_11153, T459_11196, T459_11240, T459_11284, T459_11364, T459_11451, T459_11445, T459_10262, T459_10541 -> cGMP binding, and MAPK signaling pathway - plant
T459_09564, T459_06877, T459_01272, T459_28760, T459_25663, T459_22623, T459_24520, T459_21980, T459_13817, T459_13827, T459_14131, T459_11196, T459_11240, T459_11284, T459_11451, T459_11445, T459_10262, T459_10541 -> Ion transport protein, and MAPK signaling pathway - plant
T459_09564, T459_01272, T459_28760, T459_22623, T459_21980, T459_13817, T459_13827, T459_11196, T459_11240, T459_11284, T459_11451, T459_10541 -> Ion transport protein, and MAPK signaling pathway - plant
T459_09564, T459_28760, T459_21980, T459_13827, T459_11196, T459_11284 -> Mixed, incl. Ion transport protein, and Potassium channel activity
T459_21455, T459_31810, T459_25011, T459_24702, T459_30510, T459_04852, T459_10492, T459_10768, T459_17095, T459_33280, T459_30823, T459_31009, RAV1, T459_27673, T459_28813, T459_24958, T459_25160, T459_25311, T459_25716, T459_26231, T459_26225, T459_22997, T459_23392, T459_23491, T459_23573, T459_23659, T459_24556, T459_21506, T459_20211, T459_20620, T459_17538, T459_17689, T459_14391, T459_11343, T459_09384, T459_10462, T459_10533, T459_11027, T459_01870, T459_02910, T459_03289, T459_03872, T459_05565 -> Mostly uncharacterized, incl. Squamosa promoter-binding-like protein, and Nucleologenesis
